Pentose phosphate pathway in Spirosoma montaniterrae

Class: Carbohydrate degradation. Proteins placed by automatic annotation (unreviewed entries).

Sub-pathway: D-glyceraldehyde 3-phosphate and beta-D-fructose 6-phosphate from D-ribose 5-phosphate and D-xylulose 5-phosphate (non-oxidative stage)
Step 2 of 3: transaldolase (EC 2.2.1.2). Genes: tal (AWR27_02105, A0A1P9WS91)
  D-sedoheptulose 7-phosphate + D-glyceraldehyde 3-phosphate = D-erythrose 4-phosphate + beta-D-fructose 6-phosphate [RHEA:17053]

Sub-pathway: D-ribulose 5-phosphate from D-glucose 6-phosphate (oxidative stage)
Step 1 of 3: glucose-6-phosphate dehydrogenase (NADP(+)) (EC 1.1.1.49); glucose-6-phosphate dehydrogenase [NAD(P)(+)] (EC 1.1.1.363). Genes: zwf (AWR27_07425, A0A1P9WV04)
  D-glucose 6-phosphate + NADP(+) = 6-phospho-D-glucono-1,5-lactone + NADPH + H(+) [RHEA:15841]
Step 2 of 3: 6-phosphogluconolactonase (EC 3.1.1.31). Genes: pgl (AWR27_07430, A0A1P9WUY5)
  6-phospho-D-glucono-1,5-lactone + H2O = 6-phospho-D-gluconate + H(+) [RHEA:12556]
